UMP biosynthesis I

Organism: Rosa chinensis
Source: RchinensisCyc enzyme list, placed on PMN pathways by enzyme name (computationally predicted pathway/genome database)

Identifier: PWY-5686
Synonyms: uridine-5'-phosphate biosynthesis I; de novo biosynthesis of uridine-5'-phosphate I; de novo biosynthesis of uridine-5'-monophosphate I
Pathway class: UMP Biosynthesis
Part of: superpathway of pyrimidine deoxyribonucleotides de novo biosynthesis; superpathway of pyrimidine ribonucleotides de novo biosynthesis
Linked pathways: UMP -> UTP and CTP de novo biosynthesis; L-aspartate -> L-aspartate biosynthesis; L-glutamine -> L-glutamine biosynthesis I
Evidence in the reference record: experimental

Summary (from the reference record of this pathway):
General background: Besides purines (see superpathway of purine nucleotides de novo biosynthesis I) pyrimidines represent the other class of nucleotides found in all living organisms. Pyrimidines belong to the most important cellular components involved in growth, development and reproduction of plants as well as a large number of essential metabolic progressions such as interconversions from sugar to polysaccharides to glycoproteins and phospholipids [PMID 12369616] [PMID 14977572] [PMID 16024685] [PMID 16669783]. The de novo biosynthesis of pyrimidine nucleotide (this pathway) appears to be one of the most ancient biochemical pathways as it is evolutionary conserved in all species. Although the enzymatic steps in this pathway are conserved throughout all living beings some differences in the enzymes are perceptible between plants and other organisms. While in plants the first three steps are catalyzed by three different proteins such as in bacteria mammals proceed via one multifunctional protein, i.e. CAD (Carbamoylphosphate/synthase-Aspartate/transcarbamoylase-Dihydroorotase) [PMID 8619816]. But then, the last two steps of the pathway are carried out by a bi-functional enzyme in plants and mammals (UMP synthetase) [PMID 2876681] [PMID 9490773] whereas bacteria express two separate proteins for that purpose. Insofar, the plant pathway in terms of enzymes resembles a chimera between prokaryotes and other eukaryotic organisms. All the enzymatic steps but one takes place in the chloroplast [PMID 16664505]. The one exception is the reaction catalyzed by dihydroorotate dehydrogenase, forming orotate (OA) from dihydroorotate (DHO) that has been found to occur in the mitochondria. Therefore the de novo pyrimidine biosynthesis pathway is distributed between two different subcellular locations implying the involvement of transporters. These transporters have to organize the transport of DHO into and OR out of the mitochondria to provide the UMP synthase with the substrate for the final reaction that forms UMP. So far, none of those transporters have been identified yet but recent research concerning a large family of nucleoside transporters in Arabidopsis thaliana indicate that some of them may be functional complementary to transporters involved in yeast pyrimidine metabolism such as the yeast uracil permease [PMID 12810710]. About the pathway: The de novo pyrimidine nucleotide biosynthetic pathway comprises of six enzymatic steps converting carbamoyl phosphate (CP), aspartate and 5-phosphoribosyl-1-pyrophosphate (PRPP) to the first pyrimidin, i.e. uridine-5'-monophosphate (UMP). The first enzyme, carbamoylphosphate synthase (CPSase) forms carbamoyl-phosphate which is not only an intermediate of pyrimidine synthesis but also a precursor for arginine biosynthesis I (via L-ornithine). The CPAse in plants consists of two subunits which are encoded by different genes. The small subunit (CarA - At3g27740) of CPAse exhibits glutamine amidotransferase activity (EC 6.3.5.5) whereas the large subunit (CarB - At1g29900) catalyzes the CPAse reaction (see ammonium + CO2 + 2 ATP + H2O → carbamoyl-phosphate + 2 ADP + phosphate + 3 H+) and is discussed as having regulatory properties. However, the enzyme has not yet been isolated and functionally characterized in Arabidosis. The next step catalyzed by aspartate transcarbamoylase (ATCase) condensates CP with aspartate and forms carbamoylaspartate (CA) [PMID 8041358] which is cyclizised in the following reaction top form the pyrimidine ring in dihydroorotate. The cDNA of Arabidopsis thaliana encoding for the corresponding enzyme, i.e. dihydroorotase has been isolated but remains to be characterized. The dihydroorotic dehydrogenase, the enzyme oxidizing dihydroorotate to yield orotate has been identified in Arabidopsis by functional complementation of auxotrophic yeast mutants [PMID 1303803] and its purified form shown to be structurally and biochemically different from the corresponding animal enzyme [PMID 12372626]. The final two steps, the condensation of orotate with PRPP forming orotidine 5'-monophosphate (OMP) followed by the decarboylation or OMP to finally form UMP is carried out by the bi-functional UMP synthase. The gene encoding this enzyme merges orotate phosphoribosyltransferase activity (5'-domain) and orotidylate decarboxylase acitivity (3'-domain) which has been shown by functional complementation in yeast mutants deficient in either one of those activities [PMID 8041358]. This step is considered as the rate-limiting step of the overall de novo biosynthesis of pyrimidine nucleotides [PMID 9490773].

Reactions in order:
1. 2 ATP + L-glutamine + hydrogen carbonate + H2O => L-glutamate + carbamoyl phosphate + 2 ADP + phosphate + 2 H+ (EC 6.3.5.5; CARBPSYN-RXN)
   enzyme: carbamoyl phosphate synthetase, encoded by RcHm_v2.0_Chr7g0219181, RcHm_v2.0_Chr2g0124141, RcHm_v2.0_Chr5g0078331, RcHm_v2.0_Chr2g0150151
2. L-aspartate + carbamoyl phosphate => H+ + N-carbamoyl-L-aspartate + phosphate (EC 2.1.3.2; ASPCARBTRANS-RXN)
   enzyme: aspartate carbamoyltransferase, encoded by RcHm_v2.0_Chr6g0264841, RcHm_v2.0_Chr4g0402721
3. H+ + N-carbamoyl-L-aspartate => (S)-dihydroorotate + H2O (EC 3.5.2.3; DIHYDROOROT-RXN)
   enzyme: dihydroorotase, encoded by RcHm_v2.0_Chr2g0127911
4. an electron-transfer quinone + (S)-dihydroorotate [in] => an electron-transfer quinol + orotate [in] (EC 1.3.5.2; DIHYDROOROTATE-DEHYDROGENASE-RXN; location: inner membrane (sensu Gram-negative Bacteria))
   enzyme: dihydroorotate dehydrogenase, encoded by RcHm_v2.0_Chr5g0050031, RcHm_v2.0_Chr5g0050041, RcHm_v2.0_Chr5g0010781, RcHm_v2.0_Chr5g0064321
5. 5-phospho-α-D-ribose 1-diphosphate + orotate => orotidine 5'-phosphate + diphosphate (EC 2.4.2.10; OROPRIBTRANS-RXN)
   enzyme: orotate phosphoribosyltransferase, encoded by RcHm_v2.0_Chr5g0023651, RcHm_v2.0_Chr1g0323241, RcHm_v2.0_Chr4g0435201
6. orotidine 5'-phosphate + H+ => UMP + CO2 (EC 4.1.1.23; OROTPDECARB-RXN)
   enzyme: orotidine-5'-phosphate decarboxylase, encoded by RcHm_v2.0_Chr5g0023651, RcHm_v2.0_Chr1g0323241, RcHm_v2.0_Chr4g0435201

Genes (14): RcHm_v2.0_Chr7g0219181, RcHm_v2.0_Chr2g0124141, RcHm_v2.0_Chr5g0078331, RcHm_v2.0_Chr2g0150151, RcHm_v2.0_Chr6g0264841, RcHm_v2.0_Chr4g0402721, RcHm_v2.0_Chr2g0127911, RcHm_v2.0_Chr5g0050031, RcHm_v2.0_Chr5g0050041, RcHm_v2.0_Chr5g0010781, RcHm_v2.0_Chr5g0064321, RcHm_v2.0_Chr5g0023651, RcHm_v2.0_Chr1g0323241, RcHm_v2.0_Chr4g0435201
